# Phenylalanine, tyrosine and tryptophan biosynthesis - Gamma proteobacterium HdN1
KEGG pathway gpb00400
Organism: Gamma proteobacterium HdN1 (Prokaryotes > Bacteria > other Gammaproteobacteria > unclassified Gammaproteobacteria)
Derived from the reference map by orthology, which does not show that the pathway is active here.
Class: Metabolism > Amino acid metabolism

[Shikimate pathway, phosphoenolpyruvate + erythrose-4P => chorismate (module M00022, complete in this genome)]
(1) Phosphoenolpyruvate + D-Erythrose 4-phosphate => 2-Dehydro-3-deoxy-D-arabino-heptonate 7-phosphate. Phosphoenolpyruvate + D-Erythrose 4-phosphate + H2O <=> 2-Dehydro-3-deoxy-D-arabino-heptonate 7-phosphate + Orthophosphate (R01826, EC 2.5.1.54). Catalysed by 3-deoxy-7-phosphoheptulonate synthase: aroF (HDN1F_16750).
(2) 2-Dehydro-3-deoxy-D-arabino-heptonate 7-phosphate => 3-Dehydroquinate. 2-Dehydro-3-deoxy-D-arabino-heptonate 7-phosphate <=> 3-Dehydroquinate + Orthophosphate (R03083, EC 4.2.3.4). Catalysed by 3-dehydroquinate synthase: aroB (HDN1F_23360).
(3) 3-Dehydroquinate <=> 3-Dehydroshikimate. 3-Dehydroquinate <=> 3-Dehydroshikimate + H2O (R03084, EC 4.2.1.10). Catalysed by 3-dehydroquinate dehydratase II: aroQ (HDN1F_26750).
(4) 3-Dehydroshikimate <=> Shikimate. Shikimate + NADP+ <=> 3-Dehydroshikimate + NADPH + H+ (R02413, EC 1.1.1.25). Catalysed by shikimate dehydrogenase: aroE (HDN1F_00580).
(5) Shikimate => Shikimate 3-phosphate. ATP + Shikimate <=> ADP + Shikimate 3-phosphate (R02412, EC 2.7.1.71). Catalysed by shikimate kinase: aroK (HDN1F_23350).
(6) Shikimate 3-phosphate <=> 5-O-(1-Carboxyvinyl)-3-phosphoshikimate. Phosphoenolpyruvate + Shikimate 3-phosphate <=> Orthophosphate + 5-O-(1-Carboxyvinyl)-3-phosphoshikimate (R03460, EC 2.5.1.19). Catalysed by cyclohexadieny/prephenate dehydrogenase / 3-phosphoshikimate 1-carboxyvinyltransferase: aroO (HDN1F_10280).
(7) 5-O-(1-Carboxyvinyl)-3-phosphoshikimate => Chorismate. 5-O-(1-Carboxyvinyl)-3-phosphoshikimate <=> Chorismate + Orthophosphate (R01714, EC 4.2.3.5). Catalysed by chorismate synthase: aroC (HDN1F_16060).

[Tryptophan biosynthesis, chorismate => tryptophan (module M00023, complete in this genome)]
(1) Chorismate => Anthranilate. Chorismate + Ammonia <=> Anthranilate + Pyruvate + H2O (R00985, EC 4.1.3.27). Catalysed by anthranilate synthase component I: trpE (HDN1F_21080); anthranilate synthase component II: trpG (HDN1F_21090). Alternatively: Chorismate + L-Glutamine <=> Anthranilate + Pyruvate + L-Glutamate (R00986, EC 4.1.3.27). Catalysed by anthranilate synthase component I: trpE; anthranilate synthase component II: trpG.
(2) Anthranilate <=> N-(5-Phospho-D-ribosyl)anthranilate. N-(5-Phospho-D-ribosyl)anthranilate + Diphosphate <=> Anthranilate + 5-Phospho-alpha-D-ribose 1-diphosphate (R01073, EC 2.4.2.18). Catalysed by anthranilate phosphoribosyltransferase: trpD (HDN1F_21100).
(3) N-(5-Phospho-D-ribosyl)anthranilate <=> 1-(2-Carboxyphenylamino)-1-deoxy-D-ribulose 5-phosphate (R03509, EC 5.3.1.24). Catalysed by phosphoribosylanthranilate isomerase: trpF (HDN1F_16270).
(4) 1-(2-Carboxyphenylamino)-1-deoxy-D-ribulose 5-phosphate <=> Indoleglycerol phosphate. 1-(2-Carboxyphenylamino)-1-deoxy-D-ribulose 5-phosphate <=> Indoleglycerol phosphate + CO2 + H2O (R03508, EC 4.1.1.48). Catalysed by indole-3-glycerol phosphate synthase: trpC (HDN1F_21110).
(5) Indoleglycerol phosphate <=> L-Tryptophan. L-Serine + Indoleglycerol phosphate <=> L-Tryptophan + D-Glyceraldehyde 3-phosphate + H2O (R02722, EC 4.2.1.20). Catalysed by tryptophan synthase alpha chain: trpA (HDN1F_16290); tryptophan synthase beta chain: trpB1 (HDN1F_09650), trpB2 (HDN1F_16280).

[Phenylalanine biosynthesis, chorismate => phenylpyruvate => phenylalanine (module M00024, complete in this genome)]
(1) Chorismate <=> Prephenate (R01715, EC 5.4.99.5). Catalysed by chorismate mutase / prephenate dehydratase: pheA (HDN1F_10260).
(2) Prephenate => Phenylpyruvate. Prephenate <=> Phenylpyruvate + H2O + CO2 (R01373, EC 4.2.1.51). Catalysed by chorismate mutase / prephenate dehydratase: pheA.
(3) Phenylpyruvate <=> L-Phenylalanine. L-Phenylalanine + 2-Oxoglutarate <=> Phenylpyruvate + L-Glutamate (R00694, EC 2.6.1.57, 2.6.1.9). Catalysed by histidinol-phosphate aminotransferase: hisC (HDN1F_06440), HDN1F_10270; aromatic-amino-acid transaminase: tyrB (HDN1F_13100).

[Tyrosine biosynthesis, chorismate => arogenate => tyrosine (module M00040, complete in this genome)]
(1) Chorismate <=> Prephenate. Reaction R01715 (pheA), as in step 1 of module M00024.
(2) Prephenate => L-Arogenate. Oxaloacetate + L-Arogenate <=> L-Aspartate + Prephenate (R01731, EC 2.6.1.57). Catalysed by aromatic-amino-acid transaminase: tyrB.
(3) L-Arogenate => L-Tyrosine. L-Arogenate + NAD+ <=> L-Tyrosine + CO2 + NADH + H+ (R00732, EC 1.3.1.43). Catalysed by cyclohexadieny/prephenate dehydrogenase / 3-phosphoshikimate 1-carboxyvinyltransferase: aroO.

[Tyrosine biosynthesis, chorismate => HPP => tyrosine (module M00025, partly present)]
(1) Chorismate <=> Prephenate. Reaction R01715 (pheA), as in step 1 of module M00024.
(2) Prephenate <=> 3-(4-Hydroxyphenyl)pyruvate. Prephenate + NAD+ <=> 3-(4-Hydroxyphenyl)pyruvate + CO2 + NADH + H+ (R01728, EC 1.3.1.12). Catalysed by cyclohexadieny/prephenate dehydrogenase / 3-phosphoshikimate 1-carboxyvinyltransferase: aroO.
(3) 3-(4-Hydroxyphenyl)pyruvate <=> L-Tyrosine. L-Tyrosine + 2-Oxoglutarate <=> 3-(4-Hydroxyphenyl)pyruvate + L-Glutamate (R00734, EC 2.6.1.57, 2.6.1.9). Catalysed by histidinol-phosphate aminotransferase: hisC, HDN1F_10270; aromatic-amino-acid transaminase: tyrB.

[Further reactions]
- L-Arogenate => L-Phenylalanine. L-Arogenate <=> L-Phenylalanine + H2O + CO2 (R00691, EC 4.2.1.51). Catalysed by chorismate mutase / prephenate dehydratase: pheA.
- Indoleglycerol phosphate <=> Indole. Indoleglycerol phosphate <=> Indole + D-Glyceraldehyde 3-phosphate (R02340, EC 4.2.1.20). Catalysed by tryptophan synthase alpha chain: trpA; tryptophan synthase beta chain: trpB1, trpB2.
- Indole => L-Tryptophan. L-Serine + Indole <=> L-Tryptophan + H2O (R00674, EC 4.2.1.20). Catalysed by tryptophan synthase alpha chain: trpA; tryptophan synthase beta chain: trpB1, trpB2.

[Compounds on the reference map, across all species]
Phosphoenolpyruvate; L-Tryptophan; L-Phenylalanine; L-Tyrosine; Anthranilate; 5-Phospho-alpha-D-ribose 1-diphosphate; Phenylpyruvate; 3,4-Dihydroxybenzoate; Chorismate; Prephenate; D-Erythrose 4-phosphate; Quinate; D-Fructose 1,6-bisphosphate; L-Aspartate 4-semialdehyde; Indole; Shikimate; 3-Hydroxybenzoate; L-Arogenate; 3-Dehydroquinate; D-Fructose 1-phosphate; 3-(4-Hydroxyphenyl)pyruvate; 5-O-(1-Carboxyvinyl)-3-phosphoshikimate; 1-(2-Carboxyphenylamino)-1-deoxy-D-ribulose 5-phosphate; 3-Dehydroshikimate; Shikimate 3-phosphate; Indoleglycerol phosphate; N-(5-Phospho-D-ribosyl)anthranilate; 2-Dehydro-3-deoxy-D-arabino-heptonate 7-phosphate; 6-Deoxy-5-ketofructose 1-phosphate; 2-Amino-3,7-dideoxy-D-threo-hept-6-ulosonic acid; L-Homophenylalanine; 2-Oxo-4-phenylbutyric acid; 2-Benzylmalic acid; 3-Benzylmalic acid; (4R,5R)-4,5-Dihydroxycyclohexa-1(6),2-diene-1-carboxylate

[Modules complete in this genome]
- Shikimate pathway, phosphoenolpyruvate + erythrose-4P => chorismate (M00022)
- Tryptophan biosynthesis, chorismate => tryptophan (M00023)
- Phenylalanine biosynthesis, chorismate => phenylpyruvate => phenylalanine (M00024)
- Tyrosine biosynthesis, chorismate => arogenate => tyrosine (M00040)

[Related pathways]
- Glycolysis / Gluconeogenesis; Pentose phosphate pathway; Ubiquinone and other terpenoid-quinone biosynthesis; Tyrosine metabolism; Phenylalanine metabolism; Benzoate degradation; Tryptophan metabolism; Carbon fixation by Calvin cycle; Folate biosynthesis
